Bostr.13129s0152 targets
Boechera stricta, PlantRegMap

Method: promoter scan with the factor's binding motif, no further support

Genes with the motif in their promoter (284):
Bostr.20505s0125 Bostr.10040s0232 Bostr.11568s0009 Bostr.20903s0134 Bostr.23204s0001 Bostr.22252s0062 Bostr.0568s0325 Bostr.13158s0319 Bostr.7867s1078 Bostr.25993s0085 Bostr.17364s0001 Bostr.9345s0056 Bostr.25993s0050 Bostr.22252s0357 Bostr.27991s0197 Bostr.26959s0262 Bostr.2570s0132 Bostr.25542s0229 Bostr.27991s0063 Bostr.7867s0657 Bostr.15697s0096 Bostr.10689s0108 Bostr.1040s0022 Bostr.3359s0020 Bostr.26527s0404
Bostr.21132s0008 Bostr.3359s0110 Bostr.13158s0271 Bostr.25219s0570 Bostr.13129s0497 Bostr.23794s0403 Bostr.25570s0006 Bostr.13175s0102 Bostr.7200s0130 Bostr.19424s1138 Bostr.2983s0045 Bostr.13083s0056 Bostr.25993s0011 Bostr.9345s0033 Bostr.16335s0044 Bostr.19424s0186 Bostr.19424s0890 Bostr.8169s0038 Bostr.6864s0095 Bostr.10273s0212 Bostr.6251s0097 Bostr.19424s0216 Bostr.20505s0085 Bostr.7200s0010 Bostr.13129s0181
Bostr.13671s0242 Bostr.15697s0355 Bostr.13404s0059 Bostr.19424s0479 Bostr.25993s0049 Bostr.11568s0050 Bostr.9544s0001 Bostr.19424s0950 Bostr.2570s0344 Bostr.7128s0474 Bostr.26833s0360 Bostr.13158s0320 Bostr.7200s0109 Bostr.19424s0828 Bostr.6758s0074 Bostr.13129s0498 Bostr.7867s0519 Bostr.10199s0111 Bostr.12659s0244 Bostr.13208s0024 Bostr.24513s0214 Bostr.22539s0003 Bostr.13208s0025 Bostr.15697s0128 Bostr.28625s0175
Bostr.25463s0151 Bostr.7128s0550 Bostr.0568s0096 Bostr.10040s0345 Bostr.3751s0046 Bostr.17783s0002 Bostr.2392s0066 Bostr.4824s0054 Bostr.18351s0348 Bostr.26959s0399 Bostr.7867s0575 Bostr.26527s0187 Bostr.7867s0244 Bostr.25993s0406 Bostr.2902s0331 Bostr.29246s0026 Bostr.3148s0264 Bostr.26833s0587 Bostr.7128s0297 Bostr.15774s0028 Bostr.26833s0578 Bostr.23794s0684 Bostr.8705s0012 Bostr.0124s0171 Bostr.29514s0009
Bostr.8169s0056 Bostr.18473s0219 Bostr.2570s0186 Bostr.12659s0245 Bostr.8169s0051 Bostr.25542s0210 Bostr.26959s0429 Bostr.0568s0097 Bostr.19424s0578 Bostr.25219s0368 Bostr.22252s0234 Bostr.2983s0133 Bostr.2618s0057 Bostr.7128s0150 Bostr.6864s0282 Bostr.1460s0216 Bostr.1774s0016 Bostr.24513s0052 Bostr.0556s0297 Bostr.3359s0127 Bostr.5325s0135 Bostr.27991s0204 Bostr.20129s0022 Bostr.26675s0280 Bostr.10689s0052
Bostr.7867s0960 Bostr.19424s1128 Bostr.2021s0013 Bostr.2199s0028 Bostr.4824s0002 Bostr.14419s0043 Bostr.29246s0024 Bostr.26527s0324 Bostr.28625s0106 Bostr.27991s0003 Bostr.13175s0101 Bostr.7867s0761 Bostr.3148s0037 Bostr.29223s0075 Bostr.2902s0218 Bostr.20129s0249 Bostr.13129s0450 Bostr.20129s0436 Bostr.9017s0013 Bostr.2902s0293 Bostr.23794s0621 Bostr.10273s0333 Bostr.2128s0134 Bostr.1460s0185 Bostr.13129s0312
Bostr.23794s0085 Bostr.13129s0059 Bostr.23794s0708 Bostr.1460s0171 Bostr.0556s0711 Bostr.10273s0444 Bostr.26326s0096 Bostr.25993s0332 Bostr.5022s0007 Bostr.10273s0009 Bostr.7128s0185 Bostr.26833s0235 Bostr.7867s0335 Bostr.1460s0186 Bostr.10040s0182 Bostr.18473s0001 Bostr.19424s0008 Bostr.23794s0083 Bostr.2902s0029 Bostr.0556s0279 Bostr.2570s0059 Bostr.30057s0074 Bostr.15774s0289 Bostr.3148s0096 Bostr.20129s0498
Bostr.13083s0055 Bostr.13158s0318 Bostr.27991s0163 Bostr.10273s0420 Bostr.13671s0461 Bostr.20903s0178 Bostr.28625s0056 Bostr.13129s0368 Bostr.5022s0085 Bostr.23794s0737 Bostr.4824s0055 Bostr.10089s0013 Bostr.25463s0228 Bostr.2983s0174 Bostr.7867s0840 Bostr.0556s0019 Bostr.10040s0346 Bostr.19424s0604 Bostr.22252s0183 Bostr.19424s0340 Bostr.25219s0426 Bostr.19424s1119 Bostr.7867s0439 Bostr.15774s0230 Bostr.25542s0133
Bostr.10040s0226 Bostr.23794s0086 Bostr.29827s0042 Bostr.13158s0304 Bostr.10040s0225 Bostr.27991s0136 Bostr.10273s0256 Bostr.19424s0075 Bostr.2199s0032 Bostr.13175s0022 Bostr.26833s0749 Bostr.26833s0564 Bostr.18351s0068 Bostr.0568s0160 Bostr.23794s0622 Bostr.23794s0179 Bostr.0142s0003 Bostr.30057s0061 Bostr.2902s0017 Bostr.11774s0003 Bostr.3877s0037 Bostr.3148s0280 Bostr.7128s0268 Bostr.13083s0034 Bostr.19424s0127
Bostr.26959s0219 Bostr.13404s0058 Bostr.8169s0043 Bostr.28625s0083 Bostr.27991s0031 Bostr.30275s0453 Bostr.4824s0061 Bostr.15697s0175 Bostr.0697s0143 Bostr.5022s0119 Bostr.25849s0013 Bostr.6251s0100 Bostr.15774s0091 Bostr.26527s0423 Bostr.12659s0027 Bostr.7903s0116 Bostr.0556s0645 Bostr.29044s0098 Bostr.10199s0064 Bostr.29344s0005 Bostr.19424s0452 Bostr.6864s0066 Bostr.2570s0175 Bostr.12659s0080 Bostr.28625s0155
Bostr.23794s0381 Bostr.7128s0590 Bostr.26675s0159 Bostr.7128s0511 Bostr.22252s0010 Bostr.0597s0159 Bostr.15774s0238 Bostr.15697s0174 Bostr.10058s0017 Bostr.17783s0001 Bostr.28243s0004 Bostr.0568s0075 Bostr.0556s0020 Bostr.13129s0104 Bostr.13671s0280 Bostr.19424s0187 Bostr.19424s0745 Bostr.26527s0280 Bostr.8111s0008 Bostr.1460s0091 Bostr.3877s0049 Bostr.14419s0058 Bostr.19424s1016 Bostr.7867s0161 Bostr.18351s0366
Bostr.10064s0008 Bostr.25494s0047 Bostr.7867s0492 Bostr.26959s0168 Bostr.13671s0022 Bostr.9600s0043 Bostr.22252s0282 Bostr.3148s0200 Bostr.18351s0144
